L-lysine degradation via saccharopine pathway in Pulveribacter suum

Class: Amino-acid degradation. Proteins placed by automatic annotation (unreviewed entries).

Sub-pathway: glutaryl-CoA from L-lysine
Step 6 of 6: dihydrolipoyllysine-residue succinyltransferase (EC 2.3.1.61). Genes: C7H73_08450 (A0A2P1NKU2)
  N(6)-[(R)-dihydrolipoyl]-L-lysyl-[protein] + succinyl-CoA = N(6)-[(R)-S(8)-succinyldihydrolipoyl]-L-lysyl-[protein] + CoA [RHEA:15213]
